Pathway: Cutin, suberine and wax biosynthesis - Aeromonas schubertii
KEGG pathway asr00073
Organism: Aeromonas schubertii (Prokaryotes > Bacteria > other Gammaproteobacteria > Aeromonas)
Derived from the reference map by orthology, which does not show that the pathway is active here.
Only part of this genome's gene assignments is listed here.
Class: Metabolism > Lipid metabolism

Reactions
* Long-chain acyl-CoA + Primary alcohol => Wax ester. Long-chain acyl-CoA + Long-chain alcohol <=> CoA + Wax ester (R13459, EC 2.3.1.75). Catalysed by wax synthase / diacylglycerol O-acyltransferase: WL1483_3145.
* Long-chain acyl-CoA => Long-chain alcohol. Long-chain acyl-CoA + 2 NADPH + 2 H+ <=> Long-chain alcohol + 2 NADP+ + CoA (R10104, EC 1.2.1.84). Catalysed by alcohol-forming fatty acyl-CoA reductase: acr1 (WL1483_2162).
